Organism: Poseidonocella pacifica. Proteins placed by automatic annotation (unreviewed entries).

Sub-pathway: 2-hydroxy-3-oxobutyl phosphate from D-ribulose 5-phosphate
Step 1 of 1: 3,4-dihydroxy-2-butanone-4-phosphate synthase (EC 4.1.99.12). Genes: ribB (SAMN05421688_1769, A0A1I0X143)
  D-ribulose 5-phosphate = (2S)-2-hydroxy-3-oxobutyl phosphate + formate + H(+) [RHEA:18457]

Sub-pathway: 5-amino-6-(D-ribitylamino)uracil from GTP
Step 1 of 4: GTP cyclohydrolase II (EC 3.5.4.25). Genes: ribA (SAMN05421688_1616, A0A1I0WNJ0)
  GTP + 4 H2O = 2,5-diamino-6-hydroxy-4-(5-phosphoribosylamino)-pyrimidine + formate + 2 phosphate + 3 H(+) [RHEA:23704]
Step 2 of 4: diaminohydroxyphosphoribosylaminopyrimidine deaminase (EC 3.5.4.26); 5-amino-6-(5-phosphoribosylamino)uracil reductase (EC 1.1.1.193). Genes: SAMN05421688_0320 (A0A1I0V5K6)
  2,5-diamino-6-hydroxy-4-(5-phosphoribosylamino)-pyrimidine + H2O + H(+) = 5-amino-6-(5-phospho-D-ribosylamino)uracil + NH4(+) [RHEA:21868]
  5-amino-6-(5-phospho-D-ribitylamino)uracil + NADP(+) = 5-amino-6-(5-phospho-D-ribosylamino)uracil + NADPH + H(+) [RHEA:17845]

Sub-pathway: riboflavin from 2-hydroxy-3-oxobutyl phosphate and 5-amino-6-(D-ribitylamino)uracil
Step 1 of 2: 6,7-dimethyl-8-ribityllumazine synthase (EC 2.5.1.78). Genes: ribH (SAMN05421688_1718, A0A1I0WRY8), ribH (SAMN05421688_1768, A0A1I0X3U6)
  (2S)-2-hydroxy-3-oxobutyl phosphate + 5-amino-6-(D-ribitylamino)uracil = 6,7-dimethyl-8-(1-D-ribityl)lumazine + phosphate + 2 H2O + H(+) [RHEA:26152]

Pathway: riboflavin biosynthesis (cofactor biosynthesis) in Poseidonocella pacifica.
